One subsystem of AGORA2 Subdoligranulum sp 4 3 54A2FAA, a genome-scale metabolic model of Subdoligranulum sp 4 3 54A2FAA, version 2.01: 9 reactions and 8 genes.

1. glucuronate isomerase (D-glucuronate), EC 5.3.1.12
   D-glucuronate <=> D-Fructuronate  (cytosol)
   Genes: HMPREF1032_RS12280

2. Mannonate oxidoreductase, EC 1.1.1.57
   D-Mannonate + Nicotinamide adenine dinucleotide <=> D-Fructuronate + proton + Nicotinamide adenine dinucleotide - reduced  (cytosol)
   Genes: HMPREF1032_RS10315

3. glucuronate isomerase (D-galacturonate), EC 5.3.1.12
   D-Galacturonate <=> D-Tagaturonate  (cytosol)
   Genes: HMPREF1032_RS12280

4. tagaturonate reductase, EC 1.1.1.58
   D-Altronate + Nicotinamide adenine dinucleotide <=> proton + Nicotinamide adenine dinucleotide - reduced + D-Tagaturonate  (cytosol)
   Genes: HMPREF1032_RS16175

5. D-mannonate hydrolyase, EC 4.2.1.8
   D-Mannonate => 2-Dehydro-3-deoxy-D-gluconate + Water  (cytosol)
   Genes: HMPREF1032_RS10310

6. 2-dehydro-3-deoxygluconokinase, EC 2.7.1.178, 2.7.1.45
   2-Dehydro-3-deoxy-D-gluconate + ATP => 2-Dehydro-3-deoxy-D-gluconate 6-phosphate + ADP + proton  (cytosol)
   Genes: HMPREF1032_RS14170 or HMPREF1032_RS09310

7. L-ribulose-phosphate 4-epimerase, EC 5.1.3.4
   L-Ribulose 5-phosphate <=> D-xylulose 5-phosphate(2-)  (cytosol)
   Genes: HMPREF1032_RS20005

8. 3-Dehydro-L-gulonate:NAD+ 2-oxidoreductase, EC 1.1.1.130
   3-dehydro-L-gulonate + Nicotinamide adenine dinucleotide phosphate <=> (4R,5S)-4,5,6-trihydroxy-2,3-dioxohexanoate + proton + Nicotinamide adenine dinucleotide phosphate - reduced  (cytosol)
   Genes: HMPREF1032_RS17485

9. 2,3 dioxo-L-gulonate reductase, EC 1.1.1.-
   (4R,5S)-4,5,6-trihydroxy-2,3-dioxohexanoate + proton + Nicotinamide adenine dinucleotide - reduced => 3-dehydro-L-gulonate + Nicotinamide adenine dinucleotide  (cytosol)
   Genes: HMPREF1032_RS17485

Genes: HMPREF1032_RS17485, HMPREF1032_RS14170, HMPREF1032_RS09310, HMPREF1032_RS12280, HMPREF1032_RS10315, HMPREF1032_RS10310, HMPREF1032_RS20005, HMPREF1032_RS16175

Subsystem: Pentose and glucuronate interconversions